Organism: Pseudoalteromonas porphyrae. Proteins placed by automatic annotation (unreviewed entries).

Sub-pathway: acetyl-CoA from acetate
Step 1 of 2: acetate kinase (EC 2.7.2.1). Genes: ackA (ADS77_18025, A0A0N0LW35)
  acetate + ATP = acetyl phosphate + ADP [RHEA:11352]
Step 2 of 2: phosphate acetyltransferase (EC 2.3.1.8). Genes: ADS77_18020 (A0A0N0LVH8)
  acetyl-CoA + phosphate = acetyl phosphate + CoA [RHEA:19521]

Pathway: acetyl-CoA biosynthesis (metabolic intermediate biosynthesis) in Pseudoalteromonas porphyrae.
